Pyridoxal phosphate biosynthesis in Aquitalea magnusonii H3

Genome GCF_002217795.2 (Betaproteobacteria); 5 of 8 orthologous groups present.

- PdxB, 4-phosphoerythronate dehydrogenase (COG1052; EC 1.1.1.290): DLM_RS00555 (WP_089083141.1, 317 aa), DLM_RS02130 (WP_089085003.1, 329 aa), DLM_RS10080 (WP_089083199.1, 315 aa)
  4-phospho-D-erythronate + NAD(+) = (R)-3-hydroxy-2-oxo-4-phosphooxybutanoate + NADH + H(+)
- dxs, Deoxyxylulose-5-phosphate synthase (COG1154; EC 2.2.1.7): DLM_RS12780 (WP_089086012.1, 616 aa)
  D-glyceraldehyde 3-phosphate + pyruvate + H(+) = 1-deoxy-D-xylulose 5-phosphate + CO2
- pdxA, 4-hydroxy-L-threonine phosphate dehydrogenase PdxA (COG1995; EC 1.1.1.262): DLM_RS21805 (WP_089082819.1, 329 aa)
  4-(phosphooxy)-L-threonine + NAD(+) = 3-amino-2-oxopropyl phosphate + CO2 + NADH
- pdxJ, Pyridoxine 5'-phosphate synthase PdxJ (COG0854; EC 2.6.99.2): DLM_RS07330 (WP_089084872.1, 242 aa)
  3-amino-2-oxopropyl phosphate + 1-deoxy-D-xylulose 5-phosphate = pyridoxine 5'-phosphate + phosphate + 2 H2O + H(+)
- pdxH, Pyridoxine/pyridoxamine 5'-phosphate oxidase (COG0259; EC 1.4.3.5): DLM_RS20335 (WP_089083084.1, 213 aa)
  (1) pyridoxamine 5'-phosphate + O2 + H2O = pyridoxal 5'-phosphate + H2O2 + NH4(+). (2) pyridoxine 5'-phosphate + O2 = pyridoxal 5'-phosphate + H2O2
Not found in this genome: pdxK (COG2240), SNZ1 (COG0214), SNZ2 (COG0311)
